EMBL GEMs Nocardioides szechwanensis CGMCC 1 11147: Citric Acid Cycle
Organism: Nocardioides szechwanensis CGMCC 1 11147
9 reactions and 12 genes.
The model file names no subsystems; reactions are grouped by the subsystem or pathway that their identifiers have in BiGG, VMH, KEGG or MetaCyc, so a group may be only a fragment of its pathway.

1. Oxoglutarate dehydrogenase (dihydrolipoamide S-succinyltransferase), EC 2.3.1.61
   CoA + S Succinyldihydrolipoamide -> Succinyl-CoA + Dihydrolipoamide  (cytosol)
   Genes: WP_091026073.1

2. Succinyl-CoA synthetase (ADP-forming), EC 6.2.1.5
   ATP + CoA + Succinate <-> ADP + Phosphate + Succinyl-CoA  (cytosol)
   Genes: WP_091025841.1 and WP_091025842.1

3. Fumarase, EC 4.2.1.2
   Fumarate + H2O <-> L-Malate  (cytosol)
   Genes: WP_091024177.1 or WP_091024189.1

4. Malate dehydrogenase, EC 1.1.1.37
   L-Malate + NAD+ <-> H+ + NADH + Oxaloacetate  (cytosol)
   Genes: WP_091025850.1

5. Citrate synthase, EC 2.3.3.3
   Acetyl-CoA + H2O + Oxaloacetate -> Citrate + CoA + H+  (cytosol)
   Genes: WP_091023569.1 or WP_091025753.1

6. Aconitase, EC 4.2.1.3
   Citrate <-> Isocitrate  (cytosol)
   Genes: WP_091022256.1

7. Isocitrate dehydrogenase (NADP), EC 1.1.1.42
   Isocitrate + NADP+ <-> 2-Oxoglutarate + CO2 + NADPH  (cytosol)
   Genes: WP_091025853.1

8. 2 oxoglutarate decarboxylase, EC 4.1.1.71
   2-Oxoglutarate + H+ -> CO2 + Succinic semialdehyde  (cytosol)
   Genes: WP_091026380.1

9. Succinate dehydrogenase, EC 1.3.5.1
   FADH2 + Fumarate -> FAD + Succinate  (cytosol)
   Genes: WP_091024936.1